# Aminobenzoate degradation - Caldimicrobium thiodismutans
KEGG pathway cthi00627
Organism: Caldimicrobium thiodismutans (Prokaryotes > Bacteria > Thermodesulfobacteriota > Caldimicrobium)
Derived from the reference map by orthology, which does not show that the pathway is active here.
Class: Metabolism > Xenobiotics biodegradation and metabolism

[Reactions]
- Benzoyl phosphate => Benzoate. Benzoyl phosphate + H2O <=> Benzoate + Orthophosphate (R01421, EC 3.6.1.7). Catalysed by acylphosphatase: THC_1576.
- Phenol => 4-Hydroxybenzoate. 4-Hydroxybenzoate <=> Phenol + CO2 (R01238, EC 4.1.1.61). Catalysed by flavin prenyltransferase: THC_1735.
